# Haus2
Organism: Mus musculus (translated from human by orthology)
Evidence: text mining, prediction, high-throughput screens or automatic expansion of pathway diagrams; not curated as such by hand
Identifier: Q9CQS9
Protein name: HAUS augmin-like complex subunit 2

Text-mined or predicted regulation:
- Transcription factors without a cited paper, each regulates transcription of Haus2: E2f1 [ENCODE-proximal]